A KEGG organism pathway
Organism: Sediminibacillus dalangtanensis (Prokaryotes > Bacteria > Bacilli > Sediminibacillus)
Genes are placed on KEGG's reference pathway by orthology. The organism may not use every step.

Reaction sequence 1 (genes listed for only part of it):
1. L-Leucine <=> 4-Methyl-2-oxopentanoate. L-Leucine + 2-Oxoglutarate <=> 4-Methyl-2-oxopentanoate + L-Glutamate (R01090, EC 2.6.1.42). Catalysed by branched-chain amino acid aminotransferase: ilvE (ERJ70_07805), ERJ70_09710.
2. 4-Methyl-2-oxopentanoate + Enzyme N6-(lipoyl)lysine => [Dihydrolipoyllysine-residue (2-methylpropanoyl)transferase] S-(3-methylbutanoyl)dihydrolipoyllysine. 4-Methyl-2-oxopentanoate + Thiamin diphosphate <=> 3-Methyl-1-hydroxybutyl-ThPP + CO2 (R07601, EC 1.2.4.4). Catalysed by 2-oxoisovalerate dehydrogenase E1 component subunit alpha: ERJ70_10950; 2-oxoisovalerate dehydrogenase E1 component subunit beta: ERJ70_10945. Then: 3-Methyl-1-hydroxybutyl-ThPP + Enzyme N6-(lipoyl)lysine <=> [Dihydrolipoyllysine-residue (2-methylpropanoyl)transferase] S-(3-methylbutanoyl)dihydrolipoyllysine + Thiamin diphosphate (R07602, EC 1.2.4.4). Catalysed by 2-oxoisovalerate dehydrogenase E1 component subunit alpha: ERJ70_10950; 2-oxoisovalerate dehydrogenase E1 component subunit beta: ERJ70_10945.
3. [Dihydrolipoyllysine-residue (2-methylpropanoyl)transferase] S-(3-methylbutanoyl)dihydrolipoyllysine => 3-Methylbutanoyl-CoA + Enzyme N6-(dihydrolipoyl)lysine. 3-Methylbutanoyl-CoA + Enzyme N6-(dihydrolipoyl)lysine <=> CoA + [Dihydrolipoyllysine-residue (2-methylpropanoyl)transferase] S-(3-methylbutanoyl)dihydrolipoyllysine (R04097, EC 2.3.1.168). Catalysed by 2-oxoisovalerate dehydrogenase E2 component (dihydrolipoyl transacylase): ERJ70_10940.
4. Enzyme N6-(dihydrolipoyl)lysine => Enzyme N6-(lipoyl)lysine. Enzyme N6-(dihydrolipoyl)lysine + NAD+ <=> Enzyme N6-(lipoyl)lysine + NADH + H+ (R07618, EC 1.8.1.4). Catalysed by dihydrolipoyl dehydrogenase: lpdA (ERJ70_08170), lpdA (ERJ70_10955).
5. From the product of step 3: 3-Methylbutanoyl-CoA => 3-Methylcrotonyl-CoA. Reaction R04095. No gene is listed for this step.
6. 3-Methylcrotonyl-CoA => 3-Methylglutaconyl-CoA. Reaction R04138. No gene is listed for this step.
7. 3-Methylglutaconyl-CoA <=> (S)-3-Hydroxy-3-methylglutaryl-CoA. Reaction R02085. No gene is listed for this step.
8. (S)-3-Hydroxy-3-methylglutaryl-CoA => Acetoacetate. (S)-3-Hydroxy-3-methylglutaryl-CoA <=> Acetyl-CoA + Acetoacetate (R01360, EC 4.1.3.4). Catalysed by hydroxymethylglutaryl-CoA lyase: ERJ70_09585.

Reaction sequence 2 (genes listed for only part of it):
1. Propanoyl-CoA => (S)-Methylmalonyl-CoA. Reaction R01859. No gene is listed for this step.
2. (S)-Methylmalonyl-CoA <=> (R)-Methylmalonyl-CoA. (R)-Methylmalonyl-CoA <=> (S)-Methylmalonyl-CoA (R02765, EC 5.1.99.1). Catalysed by methylmalonyl-CoA/ethylmalonyl-CoA epimerase: ERJ70_06290.
3. (R)-Methylmalonyl-CoA <=> Succinyl-CoA (R00833, EC 5.4.99.2). Catalysed by methylmalonyl-CoA mutase, N-terminal domain: ERJ70_10915; methylmalonyl-CoA mutase, C-terminal domain: mce (ERJ70_10910).

Further reactions:
  L-Leucine <=> 4-Methyl-2-oxopentanoate. L-Leucine + H2O + NAD+ <=> 4-Methyl-2-oxopentanoate + Ammonia + NADH + H+ (R01088, EC 1.4.1.9). Catalysed by leucine dehydrogenase: ERJ70_10965.
  3-Methyl-2-oxobutanoic acid + Thiamin diphosphate => 2-Methyl-1-hydroxypropyl-ThPP. 3-Methyl-2-oxobutanoic acid + Thiamin diphosphate <=> 2-Methyl-1-hydroxypropyl-ThPP + CO2 (R07599, EC 1.2.4.4). Catalysed by 2-oxoisovalerate dehydrogenase E1 component subunit alpha: ERJ70_10950; 2-oxoisovalerate dehydrogenase E1 component subunit beta: ERJ70_10945.
  2-Methyl-1-hydroxypropyl-ThPP + Enzyme N6-(lipoyl)lysine <=> [Dihydrolipoyllysine-residue (2-methylpropanoyl)transferase] S-(2-methylpropanoyl)dihydrolipoyllysine + Thiamin diphosphate (R07600, EC 1.2.4.4). Catalysed by 2-oxoisovalerate dehydrogenase E1 component subunit alpha: ERJ70_10950; 2-oxoisovalerate dehydrogenase E1 component subunit beta: ERJ70_10945.
  (S)-3-Methyl-2-oxopentanoic acid + Thiamin diphosphate => 2-Methyl-1-hydroxybutyl-ThPP. (S)-3-Methyl-2-oxopentanoic acid + Thiamin diphosphate <=> 2-Methyl-1-hydroxybutyl-ThPP + CO2 (R07603, EC 1.2.4.4). Catalysed by 2-oxoisovalerate dehydrogenase E1 component subunit alpha: ERJ70_10950; 2-oxoisovalerate dehydrogenase E1 component subunit beta: ERJ70_10945.
  Enzyme N6-(lipoyl)lysine + 2-Methyl-1-hydroxybutyl-ThPP => [Dihydrolipoyllysine-residue (2-methylpropanoyl)transferase] S-(2-methylbutanoyl)dihydrolipoyllysine + Thiamin diphosphate. 2-Methyl-1-hydroxybutyl-ThPP + Enzyme N6-(lipoyl)lysine <=> [Dihydrolipoyllysine-residue (2-methylpropanoyl)transferase] S-(2-methylbutanoyl)dihydrolipoyllysine + Thiamin diphosphate (R07604, EC 1.2.4.4). Catalysed by 2-oxoisovalerate dehydrogenase E1 component subunit alpha: ERJ70_10950; 2-oxoisovalerate dehydrogenase E1 component subunit beta: ERJ70_10945.
  [Dihydrolipoyllysine-residue (2-methylpropanoyl)transferase] S-(2-methylbutanoyl)dihydrolipoyllysine => (S)-2-Methylbutanoyl-CoA + Enzyme N6-(dihydrolipoyl)lysine. (S)-2-Methylbutanoyl-CoA + Enzyme N6-(dihydrolipoyl)lysine <=> CoA + [Dihydrolipoyllysine-residue (2-methylpropanoyl)transferase] S-(2-methylbutanoyl)dihydrolipoyllysine (R03174, EC 2.3.1.168). Catalysed by 2-oxoisovalerate dehydrogenase E2 component (dihydrolipoyl transacylase): ERJ70_10940.
  (S)-2-Methylbutanoyl-CoA => 2-Methylbut-2-enoyl-CoA. (S)-2-Methylbutanoyl-CoA + Acceptor <=> 2-Methylbut-2-enoyl-CoA + Reduced acceptor (R03172, EC 1.3.8.1). Catalysed by butyryl-CoA dehydrogenase: ERJ70_17315.
  2-Methylacetoacetyl-CoA => Propanoyl-CoA + Acetyl-CoA. Propanoyl-CoA + Acetyl-CoA <=> CoA + 2-Methylacetoacetyl-CoA (R00927, EC 2.3.1.16). Catalysed by acetyl-CoA acyltransferase: ERJ70_13530.
  Acetyl-CoA <=> Acetoacetyl-CoA. 2 Acetyl-CoA <=> CoA + Acetoacetyl-CoA (R00238, EC 2.3.1.16, 2.3.1.9). Catalysed by acetyl-CoA C-acetyltransferase: ERJ70_15240, ERJ70_17330; acetyl-CoA acyltransferase: ERJ70_13530.
  [Dihydrolipoyllysine-residue (2-methylpropanoyl)transferase] S-(2-methylpropanoyl)dihydrolipoyllysine => 2-Methylpropanoyl-CoA + Enzyme N6-(dihydrolipoyl)lysine. 2-Methylpropanoyl-CoA + Enzyme N6-(dihydrolipoyl)lysine <=> CoA + [Dihydrolipoyllysine-residue (2-methylpropanoyl)transferase] S-(2-methylpropanoyl)dihydrolipoyllysine (R02662, EC 2.3.1.168). Catalysed by 2-oxoisovalerate dehydrogenase E2 component (dihydrolipoyl transacylase): ERJ70_10940.
  2-Methylpropanoyl-CoA => 2-Methylprop-2-enoyl-CoA. 2-Methylpropanoyl-CoA + Acceptor <=> 2-Methylprop-2-enoyl-CoA + Reduced acceptor (R02661, EC 1.3.8.1). Catalysed by butyryl-CoA dehydrogenase: ERJ70_17315.
  (S)-3-Hydroxyisobutyrate <=> (S)-Methylmalonate semialdehyde. (S)-3-Hydroxyisobutyrate + NAD+ <=> (S)-Methylmalonate semialdehyde + NADH + H+ (R05066, EC 1.1.1.31). Catalysed by 3-hydroxyisobutyrate dehydrogenase: ERJ70_07265.
  (S)-Methylmalonate semialdehyde => Methylmalonate. (S)-Methylmalonate semialdehyde + NAD+ + H2O <=> Methylmalonate + NADH + H+ (R03869, EC 1.2.1.3). Catalysed by aldehyde dehydrogenase (NAD+): ERJ70_18935.
  L-Valine <=> 3-Methyl-2-oxobutanoic acid. L-Valine + 2-Oxoglutarate <=> 3-Methyl-2-oxobutanoic acid + L-Glutamate (R01214, EC 2.6.1.42). Catalysed by branched-chain amino acid aminotransferase: ilvE, ERJ70_09710.
  L-Valine <=> 3-Methyl-2-oxobutanoic acid. L-Valine + H2O + NAD+ <=> 3-Methyl-2-oxobutanoic acid + Ammonia + NADH + H+ (R01434, EC 1.4.1.9). Catalysed by leucine dehydrogenase: ERJ70_10965.
  2-Methyl-3-oxopropanoate => Propanoyl-CoA. 2-Methyl-3-oxopropanoate + CoA + NAD+ <=> Propanoyl-CoA + CO2 + NADH + H+ (R00922, EC 1.2.1.27). Catalysed by malonate-semialdehyde dehydrogenase (acetylating) / methylmalonate-semialdehyde dehydrogenase: mmsA (ERJ70_03540).
  L-Isoleucine => (S)-3-Methyl-2-oxopentanoic acid. L-Isoleucine + H2O + Oxygen <=> (S)-3-Methyl-2-oxopentanoic acid + Ammonia + Hydrogen peroxide (R02197, EC 1.4.3.2). Catalysed by L-amino-acid oxidase: ERJ70_00655.
  L-Isoleucine <=> (S)-3-Methyl-2-oxopentanoic acid. L-Isoleucine + 2-Oxoglutarate <=> (S)-3-Methyl-2-oxopentanoic acid + L-Glutamate (R02199, EC 2.6.1.42). Catalysed by branched-chain amino acid aminotransferase: ilvE, ERJ70_09710.

Compounds on the reference map, across all species:
Acetyl-CoA; Thiamin diphosphate; Succinyl-CoA; Propanoyl-CoA; L-Leucine; 3-Methyl-2-oxobutanoic acid; Acetoacetate; L-Valine; 4-Methyl-2-oxopentanoate; Acetoacetyl-CoA; 2-Methyl-3-oxopropanoate; (S)-3-Hydroxy-3-methylglutaryl-CoA; L-Isoleucine; 2-Methylpropanoyl-CoA; (S)-3-Methyl-2-oxopentanoic acid; (S)-Methylmalonyl-CoA; (R)-3-Amino-2-methylpropanoate; (R)-Methylmalonyl-CoA; Methylmalonate; 3-Methylbutanoyl-CoA; 3-Methylcrotonyl-CoA; 3-Methylglutaconyl-CoA; L-3-Aminoisobutanoate; 2-Methylacetoacetyl-CoA; 2-Methylbut-2-enoyl-CoA; 2-Methylprop-2-enoyl-CoA; (2S,3S)-3-Hydroxy-2-methylbutanoyl-CoA; Branched chain fatty acid; 3-Hydroxyisovaleryl-CoA; (S)-3-Hydroxyisobutyryl-CoA; (S)-3-Hydroxyisobutyrate; (S)-Methylmalonate semialdehyde; Enzyme N6-(lipoyl)lysine; Enzyme N6-(dihydrolipoyl)lysine; 3-Methyl-1-hydroxybutyl-ThPP; [Dihydrolipoyllysine-residue (2-methylpropanoyl)transferase] S-(3-methylbutanoyl)dihydrolipoyllysine; 2-Methyl-1-hydroxypropyl-ThPP; [Dihydrolipoyllysine-residue (2-methylpropanoyl)transferase] S-(2-methylpropanoyl)dihydrolipoyllysine; 2-Methyl-1-hydroxybutyl-ThPP; [Dihydrolipoyllysine-residue (2-methylpropanoyl)transferase] S-(2-methylbutanoyl)dihydrolipoyllysine; (S)-2-Methylbutanoyl-CoA; 3-Hydroxyisovalerate

This pathway is Valine, leucine and isoleucine degradation - Sediminibacillus dalangtanensis.
KEGG pathway sedd00280
Class: Metabolism > Amino acid metabolism

Related pathways:
  Citrate cycle (TCA cycle); Pyrimidine metabolism; Valine, leucine and isoleucine biosynthesis; Propanoate metabolism; Terpenoid backbone biosynthesis
